Gravitropism under normal or artificial gravity environments

Organism: Pistacia vera
Source: Plant Reactome R-PVE-9826798; GO: gravitropism (GO:0009630)

Inferred computationally, by protein orthology, from the curated rice pathway; names of forms and residue numbers follow that pathway's proteins.

Part of: Responses to stimuli: abiotic stimuli and stresses
Child pathways:
- Regulation of seed germination and coleoptile growth under submergence and normal gravity environment
- Root gravitropism
- Shoot gravitropism: development, growth, and architecture of shoot in response to gravity

Genes (sub-pathways included) (156): EVM0001374, EVM0002738, EVM0002993, EVM0004189, EVM0007702, EVM0012089, EVM0012930, EVM0014424, EVM0016408, EVM0016500, EVM0019723, EVM0020074, EVM0020301, EVM0020766, EVM0020769, EVM0021157, EVM0021343, EVM0024114, EVM0025061, EVM0029592, EVM0029925, LOC116105160, LOC116105168, LOC116105234, LOC116105254, LOC116105433, LOC116105621, LOC116105794, LOC116106957, LOC116107079, LOC116107290, LOC116107416, LOC116107511, LOC116107630, LOC116107639, LOC116107757, LOC116108155, LOC116108870, LOC116109034, LOC116109568, LOC116109789, LOC116109816, LOC116110325, LOC116110467, LOC116110955, LOC116111107, LOC116111261, LOC116111701, LOC116112181, LOC116112647, LOC116112866, LOC116114027, LOC116114199, LOC116114215, LOC116115101, LOC116115136, LOC116115184, LOC116115398, LOC116115494, LOC116115998, LOC116116105, LOC116116107, LOC116116526, LOC116116768, LOC116117021, LOC116117207, LOC116117328, LOC116117382, LOC116117681, LOC116117739, LOC116117805, LOC116119100, LOC116119362, LOC116119410, LOC116119662, LOC116120879, LOC116120916, LOC116121273, LOC116121310, LOC116121825, LOC116122494, LOC116123238, LOC116123995, LOC116124157, LOC116124762, LOC116124859, LOC116125372, LOC116125545, LOC116125677, LOC116125838, LOC116125842, LOC116126292, LOC116127163, LOC116127500, LOC116127582, LOC116127850, LOC116128023, LOC116128178, LOC116128276, LOC116128567, LOC116128792, LOC116128840, LOC116129028, LOC116129219, LOC116129291, LOC116129464, LOC116129621, LOC116129687, LOC116129975, LOC116130040, LOC116130053, LOC116130385, LOC116131233, LOC116133573, LOC116134045, LOC116134678, LOC116134966, LOC116135023, LOC116135243, LOC116135732, LOC116136073, LOC116137283, LOC116137307, LOC116137471, LOC116137847, LOC116137998, LOC116138019, LOC116138025, LOC116138100, LOC116138177, LOC116138417, LOC116138958, LOC116138978, LOC116140391, LOC116140704, LOC116141101, LOC116141467, LOC116142057, LOC116142447, LOC116142727, LOC116142879, LOC116143208, LOC116143976, LOC116145245, LOC116145613, LOC116145638, LOC116145847, LOC116145861, LOC116145862, LOC116145871, LOC116145875, LOC116146047, LOC116146223, LOC116146301, LOC116146320, LOC116146711
Oryza sativa Japonica Group genes: CPK13, CPK5, RBOHE, RBOHF